A KEGG organism pathway
Organism: Shewanella sp. FDAARGOS_354 (Prokaryotes > Bacteria > other Gammaproteobacteria > Shewanella)
Genes are placed on KEGG's reference pathway by orthology. The organism may not use every step.

## Reaction sequence 1
(1) Oxaloacetate => Phosphoenolpyruvate. ATP + Oxaloacetate <=> ADP + Phosphoenolpyruvate + CO2 (R00341, EC 4.1.1.49). Catalysed by phosphoenolpyruvate carboxykinase (ATP): CEQ32_16960.
(2) Phosphoenolpyruvate <=> 2-Phospho-D-glycerate. 2-Phospho-D-glycerate <=> Phosphoenolpyruvate + H2O (R00658, EC 4.2.1.11). Catalysed by enolase 1/2/3: CEQ32_21870.
(3) 2-Phospho-D-glycerate <=> 3-Phospho-D-glycerate (R01518, EC 5.4.2.12). Catalysed by 2,3-bisphosphoglycerate-independent phosphoglycerate mutase: CEQ32_16495.
(4) 3-Phospho-D-glycerate <=> 3-Phospho-D-glyceroyl phosphate. ATP + 3-Phospho-D-glycerate <=> ADP + 3-Phospho-D-glyceroyl phosphate (R01512, EC 2.7.2.3). Catalysed by phosphoglycerate kinase: pgk (CEQ32_11790).
(5) 3-Phospho-D-glyceroyl phosphate <=> D-Glyceraldehyde 3-phosphate. D-Glyceraldehyde 3-phosphate + Orthophosphate + NAD+ <=> 3-Phospho-D-glyceroyl phosphate + NADH + H+ (R01061, EC 1.2.1.12). Catalysed by glyceraldehyde 3-phosphate dehydrogenase (phosphorylating): gap (CEQ32_04320), CEQ32_04330.
(6) D-Glyceraldehyde 3-phosphate <=> Glycerone phosphate (R01015, EC 5.3.1.1). Catalysed by triosephosphate isomerase (TIM): CEQ32_10555.
(7) Glycerone phosphate + D-Glyceraldehyde 3-phosphate <=> D-Fructose 1,6-bisphosphate. D-Fructose 1,6-bisphosphate <=> Glycerone phosphate + D-Glyceraldehyde 3-phosphate (R01068, EC 4.1.2.13). Catalysed by fructose-bisphosphate aldolase, class II: CEQ32_11785.
(8) D-Fructose 1,6-bisphosphate => D-Fructose 6-phosphate. D-Fructose 1,6-bisphosphate + H2O <=> D-Fructose 6-phosphate + Orthophosphate (R00762, EC 3.1.3.11). Catalysed by fructose-1,6-bisphosphatase I: CEQ32_19675.

## Reaction sequence 2
(1) Pyruvate + Thiamin diphosphate => 2-(alpha-Hydroxyethyl)thiamine diphosphate. Pyruvate + Thiamin diphosphate <=> 2-(alpha-Hydroxyethyl)thiamine diphosphate + CO2 (R00014, EC 1.2.4.1). Catalysed by pyruvate dehydrogenase E1 component: aceE (CEQ32_13980).
(2) 2-(alpha-Hydroxyethyl)thiamine diphosphate + Enzyme N6-(lipoyl)lysine <=> [Dihydrolipoyllysine-residue acetyltransferase] S-acetyldihydrolipoyllysine + Thiamin diphosphate (R03270, EC 1.2.4.1). Catalysed by pyruvate dehydrogenase E1 component: aceE.
(3) [Dihydrolipoyllysine-residue acetyltransferase] S-acetyldihydrolipoyllysine <=> Acetyl-CoA + Enzyme N6-(dihydrolipoyl)lysine. Acetyl-CoA + Enzyme N6-(dihydrolipoyl)lysine <=> CoA + [Dihydrolipoyllysine-residue acetyltransferase] S-acetyldihydrolipoyllysine (R02569, EC 2.3.1.12). Catalysed by pyruvate dehydrogenase E2 component (dihydrolipoyllysine-residue acetyltransferase): aceF (CEQ32_13975).
* Alternative to steps 1-3: Pyruvate => Acetyl-CoA. Pyruvate + CoA + NAD+ <=> Acetyl-CoA + CO2 + NADH + H+ (R00209, EC 1.2.1.104). Catalysed by pyruvate dehydrogenase E1 component: aceE; dihydrolipoyl dehydrogenase: lpdA (CEQ32_13970); pyruvate dehydrogenase E2 component (dihydrolipoyllysine-residue acetyltransferase): aceF.
(4) Enzyme N6-(dihydrolipoyl)lysine <=> Enzyme N6-(lipoyl)lysine. Enzyme N6-(dihydrolipoyl)lysine + NAD+ <=> Enzyme N6-(lipoyl)lysine + NADH + H+ (R07618, EC 1.8.1.4). Catalysed by dihydrolipoyl dehydrogenase: lpdA.

## Reaction sequence 3 (genes listed for only part of it)
(1) alpha-D-Glucose => alpha-D-Glucose 6-phosphate. Reaction R01786 or R02189 or R09085. No gene is listed for this step.
(2) alpha-D-Glucose 6-phosphate <=> D-Fructose 6-phosphate (R13199, EC 5.3.1.9). Catalysed by glucose-6-phosphate isomerase: CEQ32_21455.
(3) D-Fructose 6-phosphate => D-Fructose 1,6-bisphosphate. Reaction R00756 or R05805. No gene is listed for this step.
(4) D-Fructose 1,6-bisphosphate <=> Glycerone phosphate + D-Glyceraldehyde 3-phosphate. Reaction R01068 (CEQ32_11785), as in step 7 of reaction sequence 1.
(5) Glycerone phosphate <=> D-Glyceraldehyde 3-phosphate. Reaction R01015 (CEQ32_10555), as in step 6 of reaction sequence 1.
(6) D-Glyceraldehyde 3-phosphate <=> 3-Phospho-D-glyceroyl phosphate. Reaction R01061 (gap, CEQ32_04330), as in step 5 of reaction sequence 1.
(7) 3-Phospho-D-glyceroyl phosphate <=> 3-Phospho-D-glycerate. Reaction R01512 (pgk), as in step 4 of reaction sequence 1.
(8) 3-Phospho-D-glycerate <=> 2-Phospho-D-glycerate. Reaction R01518 (CEQ32_16495), as in step 3 of reaction sequence 1.
(9) 2-Phospho-D-glycerate <=> Phosphoenolpyruvate. Reaction R00658 (CEQ32_21870), as in step 2 of reaction sequence 1.
(10) Phosphoenolpyruvate => Pyruvate. ATP + Pyruvate <=> ADP + Phosphoenolpyruvate (R00200, EC 2.7.1.40). Catalysed by pyruvate kinase: pyk (CEQ32_05270).

## Further reactions
* alpha-D-Glucose <=> beta-D-Glucose (R01602, EC 5.1.3.3). Catalysed by aldose 1-epimerase: CEQ32_04590, CEQ32_12905.
* alpha-D-Glucose 6-phosphate <=> beta-D-Glucose 6-phosphate (R02739, EC 5.1.3.15, 5.3.1.9). Catalysed by glucose-6-phosphate 1-epimerase: CEQ32_02590; glucose-6-phosphate isomerase: CEQ32_21455.
* alpha-D-Glucose 6-phosphate <=> beta-D-Fructose 6-phosphate (R02740, EC 5.3.1.9). Catalysed by glucose-6-phosphate isomerase: CEQ32_21455.
* Pyruvate <=> Phosphoenolpyruvate. ATP + Pyruvate + H2O <=> AMP + Phosphoenolpyruvate + Orthophosphate (R00199, EC 2.7.9.2). Catalysed by pyruvate, water dikinase: CEQ32_02960.
* Acetate => Acetyl-CoA. ATP + Acetate + CoA <=> AMP + Diphosphate + Acetyl-CoA (R00235, EC 6.2.1.1). Catalysed by acetyl-CoA synthetase: acs (CEQ32_02760).
* Acetaldehyde <=> Acetate. Acetaldehyde + NADP+ + H2O <=> Acetate + NADPH + H+ (R00711, EC 1.2.1.-). Catalysed by aldehyde dehydrogenase: CEQ32_17700.
* Ethanol <=> Acetaldehyde. Ethanol + NAD+ <=> Acetaldehyde + NADH + H+ (R00754, EC 1.1.1.1). Catalysed by S-(hydroxymethyl)glutathione dehydrogenase / alcohol dehydrogenase: CEQ32_03615; acetaldehyde dehydrogenase / alcohol dehydrogenase: CEQ32_06065; alcohol dehydrogenase: CEQ32_08685.
* D-Glucose 1-phosphate <=> alpha-D-Glucose 6-phosphate (R00959, EC 5.4.2.2). Catalysed by phosphoglucomutase: CEQ32_04285.
* D-Glucose => alpha-D-Glucose 6-phosphate. Protein N(pi)-phospho-L-histidine + D-Glucose <=> Protein histidine + alpha-D-Glucose 6-phosphate (R02738, EC 2.7.1.199). Catalysed by sugar PTS system EIIA component: CEQ32_03435; glucose PTS system EIICB or EIICBA component: CEQ32_08070.
* Salicin => Salicin 6-phosphate. Protein N(pi)-phospho-L-histidine + Salicin <=> Protein histidine + Salicin 6-phosphate (R04394, EC 2.7.1.-). Catalysed by sugar PTS system EIIA component: CEQ32_03435.
* Arbutin => Arbutin 6-phosphate. Protein N(pi)-phospho-L-histidine + Arbutin <=> Protein histidine + Arbutin 6-phosphate (R05132, EC 2.7.1.-). Catalysed by sugar PTS system EIIA component: CEQ32_03435.

## Compounds on the reference map, across all species
Pyruvate; Acetyl-CoA; D-Glucose; Acetate; Oxaloacetate; Thiamin diphosphate; Phosphoenolpyruvate; Acetaldehyde; D-Fructose 6-phosphate; D-Glucose 1-phosphate; Glycerone phosphate; D-Glyceraldehyde 3-phosphate; (S)-Lactate; 3-Phospho-D-glycerate; beta-D-Glucose; 3-Phospho-D-glyceroyl phosphate; alpha-D-Glucose; D-Fructose 1,6-bisphosphate; Ethanol; 2-Phospho-D-glycerate; alpha-D-Glucose 6-phosphate; 2,3-Bisphospho-D-glycerate; beta-D-Glucose 6-phosphate; Salicin; 2-(alpha-Hydroxyethyl)thiamine diphosphate; Arbutin; Arbutin 6-phosphate; Salicin 6-phosphate; Enzyme N6-(lipoyl)lysine; Enzyme N6-(dihydrolipoyl)lysine; [Dihydrolipoyllysine-residue acetyltransferase] S-acetyldihydrolipoyllysine

Name of this pathway: Glycolysis / Gluconeogenesis - Shewanella sp. FDAARGOS_354
KEGG pathway shf00010
Class: Metabolism > Carbohydrate metabolism

Glycolysis is the process of converting glucose into pyruvate and generating small amounts of ATP (energy) and NADH (reducing power). It is a central pathway that produces important precursor metabolites: six-carbon compounds of glucose-6P and fructose-6P and three-carbon compounds of glycerone-P, glyceraldehyde-3P, glycerate-3P, phosphoenolpyruvate, and pyruvate. Acetyl-CoA, another important precursor metabolite, is produced by oxidative decarboxylation of pyruvate. When the enzyme genes of this pathway are examined in completely sequenced genomes, the reaction steps of three-carbon compounds from glycerone-P to pyruvate form a conserved core module, which is found in almost all organisms and which sometimes contains operon structures in bacterial genomes. Gluconeogenesis is a synthesis pathway of glucose from noncarbohydrate precursors. It is essentially a reversal of glycolysis with minor variations of alternative paths.

## Modules complete in this genome
* Glycolysis, core module involving three-carbon compounds (M00002)
* Gluconeogenesis, oxaloacetate => fructose-6P (M00003)
* Pyruvate oxidation, pyruvate => acetyl-CoA (M00307)

## Related pathways
* Citrate cycle (TCA cycle); Pentose phosphate pathway; Starch and sucrose metabolism; Pyruvate metabolism; Propanoate metabolism; Carbon fixation by Calvin cycle
